# Phosphatidylinositol signaling system - Helianthus annuus (common sunflower)
KEGG pathway han04070
Organism: Helianthus annuus (common sunflower) (Eukaryotes > Plants > Eudicots > Daisy family)
The steps and any description are KEGG's general ones. This genome's genes are matched to them by orthology.
Class: Environmental Information Processing > Signal transduction

## Reactions
  1D-myo-Inositol 3-phosphate => myo-Inositol. 1D-myo-Inositol 3-phosphate + H2O <=> myo-Inositol + Orthophosphate (R01187, EC 3.1.3.25). Catalysed by myo-inositol-1(or 4)-monophosphatase: 110895578; inositol-phosphate phosphatase / L-galactose 1-phosphate phosphatase: 110918067, 110923354, 110923355; inositol-phosphate phosphatase / L-galactose 1-phosphate phosphatase / histidinol-phosphatase: 110929164.
  myo-Inositol + CDP-diacylglycerol => 1-Phosphatidyl-D-myo-inositol. CDP-diacylglycerol + myo-Inositol <=> CMP + 1-Phosphatidyl-D-myo-inositol (R01802, EC 2.7.8.11). Catalysed by CDP-diacylglycerol--inositol 3-phosphatidyltransferase: 110885195, 110915709.
  1-Phosphatidyl-D-myo-inositol => 1,2-Diacyl-sn-glycerol + Inositol 1-phosphate. 1-Phosphatidyl-D-myo-inositol + H2O <=> Inositol 1-phosphate + 1,2-Diacyl-sn-glycerol (R03332, EC 3.1.4.11). Catalysed by phosphatidylinositol phospholipase C, delta: 110864590, 110868627, 110868963, 110868964, 110870464, 110872722, 110878908, 110878909, 110894954, 110894956, 110904901, 110940113.
  Inositol 1-phosphate => myo-Inositol. Inositol 1-phosphate + H2O <=> myo-Inositol + Orthophosphate (R01185, EC 3.1.3.25). Catalysed by myo-inositol-1(or 4)-monophosphatase: 110895578; inositol-phosphate phosphatase / L-galactose 1-phosphate phosphatase: 110918067, 110923354, 110923355; inositol-phosphate phosphatase / L-galactose 1-phosphate phosphatase / histidinol-phosphatase: 110929164.
  1,2-Diacyl-sn-glycerol => Phosphatidate. ATP + 1,2-Diacyl-sn-glycerol <=> ADP + Phosphatidate (R02240, EC 2.7.1.107). Catalysed by diacylglycerol kinase (ATP): 110869465, 110873652, 110883026, 110907920, 110917209, 110928835, 110940167, 110940490, 110941900, 110942040.
  Phosphatidate => CDP-diacylglycerol. CTP + Phosphatidate <=> Diphosphate + CDP-diacylglycerol (R01799, EC 2.7.7.41). Catalysed by phosphatidate cytidylyltransferase: 110864702, 110873609, 110910723, 110918509, 110937785, 110939590, 110942105.
  1-Phosphatidyl-D-myo-inositol => 1-Phosphatidyl-1D-myo-inositol 4-phosphate. ATP + 1-Phosphatidyl-D-myo-inositol <=> ADP + 1-Phosphatidyl-1D-myo-inositol 4-phosphate (R03361, EC 2.7.1.67). Catalysed by phosphatidylinositol 4-kinase A: 110872288, 110886075; phosphatidylinositol 4-kinase B: 110878638.
  1-Phosphatidyl-1D-myo-inositol 4-phosphate => 1-Phosphatidyl-D-myo-inositol 4,5-bisphosphate. ATP + 1-Phosphatidyl-1D-myo-inositol 4-phosphate <=> ADP + 1-Phosphatidyl-D-myo-inositol 4,5-bisphosphate (R03469, EC 2.7.1.68). Catalysed by 1-phosphatidylinositol-4-phosphate 5-kinase: 110867590, 110884744, 110890594, 110897388, 110898383, 110911908, 110928565, 110929354, 110936997, 110941371.
  1-Phosphatidyl-D-myo-inositol 4,5-bisphosphate => D-myo-Inositol 1,4,5-trisphosphate + 1,2-Diacyl-sn-glycerol. 1-Phosphatidyl-D-myo-inositol 4,5-bisphosphate + H2O <=> D-myo-Inositol 1,4,5-trisphosphate + 1,2-Diacyl-sn-glycerol (R03435, EC 3.1.4.11). Catalysed by phosphatidylinositol phospholipase C, delta: 110864590, 110868627, 110868963, 110868964, 110870464, 110872722, 110878908, 110878909, 110894954, 110894956, 110904901, 110940113.
  1D-myo-Inositol 1,4-bisphosphate => myo-Inositol 4-phosphate. 1D-myo-Inositol 1,3,4-trisphosphate + H2O <=> D-myo-Inositol 3,4-bisphosphate + Orthophosphate (R03427, EC 3.1.3.57). Catalysed by 3'(2'), 5'-bisphosphate nucleotidase / inositol polyphosphate 1-phosphatase: 110878734.
  myo-Inositol 4-phosphate => myo-Inositol. myo-Inositol 4-phosphate + H2O <=> myo-Inositol + Orthophosphate (R01186, EC 3.1.3.25). Catalysed by myo-inositol-1(or 4)-monophosphatase: 110895578; inositol-phosphate phosphatase / L-galactose 1-phosphate phosphatase: 110918067, 110923354, 110923355; inositol-phosphate phosphatase / L-galactose 1-phosphate phosphatase / histidinol-phosphatase: 110929164.
  1D-myo-Inositol 1,3,4-trisphosphate => D-myo-Inositol 3,4-bisphosphate. 1D-myo-Inositol 1,4-bisphosphate + H2O <=> myo-Inositol 4-phosphate + Orthophosphate (R03393, EC 3.1.3.57). Catalysed by 3'(2'), 5'-bisphosphate nucleotidase / inositol polyphosphate 1-phosphatase: 110878734.
  1D-myo-Inositol 1,3,4-trisphosphate => 1D-myo-Inositol 1,3,4,6-tetrakisphosphate. ATP + 1D-myo-Inositol 1,3,4-trisphosphate <=> ADP + 1D-myo-Inositol 1,3,4,6-tetrakisphosphate (R03429, EC 2.7.1.159). Catalysed by inositol-1,3,4-trisphosphate 5/6-kinase / inositol-tetrakisphosphate 1-kinase: 110864567, 110899432, 110906326, 110916325, 110919889, 110920107, 110930253.
  1D-myo-Inositol 1,3,4,6-tetrakisphosphate => 1D-myo-Inositol 1,3,4,5,6-pentakisphosphate. ATP + 1D-myo-Inositol 1,3,4,6-tetrakisphosphate <=> ADP + 1D-myo-Inositol 1,3,4,5,6-pentakisphosphate (R03478, EC 2.7.1.140). Catalysed by inositol-polyphosphate multikinase: 110873246, 110880020, 110915991.
  1D-myo-Inositol 1,3,4,5,6-pentakisphosphate => Phytic acid. Phytic acid + ADP <=> 1D-myo-Inositol 1,3,4,5,6-pentakisphosphate + ATP (R05202, EC 2.7.1.158). Catalysed by inositol-pentakisphosphate 2-kinase: 110873801, 110941452.
  Phytic acid => 1-Diphosinositol pentakisphosphate. ATP + Phytic acid <=> ADP + 1-Diphosinositol pentakisphosphate (R05799, EC 2.7.4.24). Catalysed by inositol-hexakisphosphate/diphosphoinositol-pentakisphosphate 1-kinase: 110879241, 110903973, 110927134.
  5-PP-InsP5 => 1D-myo-Inositol 1,5-bis(diphosphate) 2,3,4,6-tetrakisphosphate. ATP + 5-PP-InsP5 <=> ADP + 1D-myo-Inositol 1,5-bis(diphosphate) 2,3,4,6-tetrakisphosphate (R08964, EC 2.7.4.24). Catalysed by inositol-hexakisphosphate/diphosphoinositol-pentakisphosphate 1-kinase: 110879241, 110903973, 110927134.
  1D-myo-Inositol 1,3,4,5-tetrakisphosphate => 1D-myo-Inositol 1,3,4,5,6-pentakisphosphate. ATP + 1D-myo-Inositol 1,3,4,5-tetrakisphosphate <=> ADP + 1D-myo-Inositol 1,3,4,5,6-pentakisphosphate (R10953, EC 2.7.1.151). Catalysed by inositol-polyphosphate multikinase: 110873246, 110880020, 110915991.
  D-myo-Inositol 1,4,5-trisphosphate => 1D-myo-Inositol 1,4,5,6-tetrakisphosphate. ATP + D-myo-Inositol 1,4,5-trisphosphate <=> ADP + 1D-myo-Inositol 1,4,5,6-tetrakisphosphate (R05800, EC 2.7.1.151). Catalysed by inositol-polyphosphate multikinase: 110873246, 110880020, 110915991.
  1D-myo-Inositol 1,4,5,6-tetrakisphosphate => 1D-myo-Inositol 1,3,4,5,6-pentakisphosphate. ATP + 1D-myo-Inositol 1,4,5,6-tetrakisphosphate <=> ADP + 1D-myo-Inositol 1,3,4,5,6-pentakisphosphate (R05801, EC 2.7.1.151). Catalysed by inositol-polyphosphate multikinase: 110873246, 110880020, 110915991.
  1-Phosphatidyl-1D-myo-inositol 3-phosphate => 1-Phosphatidyl-D-myo-inositol. 1-Phosphatidyl-1D-myo-inositol 3-phosphate + H2O <=> 1-Phosphatidyl-D-myo-inositol + Orthophosphate (R03363, EC 3.1.3.67). Catalysed by phosphatidylinositol-3,4,5-trisphosphate 3-phosphatase and dual-specificity protein phosphatase PTEN: 110891142, 110911060, 110929226, 110938236.
  1-Phosphatidyl-D-myo-inositol => 1-Phosphatidyl-1D-myo-inositol 3-phosphate. ATP + 1-Phosphatidyl-D-myo-inositol <=> ADP + 1-Phosphatidyl-1D-myo-inositol 3-phosphate (R03362, EC 2.7.1.137). Catalysed by phosphatidylinositol 3-kinase: 110903750, 110926367.
  1-Phosphatidyl-1D-myo-inositol 3-phosphate => 1-Phosphatidyl-1D-myo-inositol 3,5-bisphosphate. ATP + 1-Phosphatidyl-1D-myo-inositol 3-phosphate <=> ADP + 1-Phosphatidyl-1D-myo-inositol 3,5-bisphosphate (R05802, EC 2.7.1.150). Catalysed by 1-phosphatidylinositol-3-phosphate 5-kinase: 110878253, 110886441, 110886840, 110895535, 110920741, 110935445.
  1-Phosphatidyl-1D-myo-inositol 3,5-bisphosphate => 1-Phosphatidyl-1D-myo-inositol 5-phosphate. 1-Phosphatidyl-1D-myo-inositol 3,5-bisphosphate + H2O <=> 1-Phosphatidyl-1D-myo-inositol 5-phosphate + Orthophosphate (R10928, EC 3.1.3.95). Catalysed by myotubularin-related protein 1/2: 110872407, 110894810, 110904615.
  Phosphatidylinositol-3,4,5-trisphosphate => 1-Phosphatidyl-D-myo-inositol 4,5-bisphosphate. Phosphatidylinositol-3,4,5-trisphosphate + H2O <=> 1-Phosphatidyl-D-myo-inositol 4,5-bisphosphate + Orthophosphate (R04513, EC 3.1.3.67). Catalysed by phosphatidylinositol-3,4,5-trisphosphate 3-phosphatase and dual-specificity protein phosphatase PTEN: 110891142, 110911060, 110929226, 110938236.
  1-Phosphatidyl-1D-myo-inositol 4-phosphate => 1,2-Diacyl-sn-glycerol + 1D-myo-Inositol 1,4-bisphosphate. 1-Phosphatidyl-1D-myo-inositol 4-phosphate + H2O <=> 1D-myo-Inositol 1,4-bisphosphate + 1,2-Diacyl-sn-glycerol (R10952, EC 3.1.4.11). Catalysed by phosphatidylinositol phospholipase C, delta: 110864590, 110868627, 110868963, 110868964, 110870464, 110872722, 110878908, 110878909, 110894954, 110894956, 110904901, 110940113.
  1-Phosphatidyl-1D-myo-inositol 4-phosphate => 1-Phosphatidyl-D-myo-inositol. 1-Phosphatidyl-1D-myo-inositol 4-phosphate + H2O <=> 1-Phosphatidyl-D-myo-inositol + Orthophosphate (R11680, EC 3.1.3.-). Catalysed by phosphatidylinositol 4-phosphatase: 110918240.
  1-Phosphatidyl-D-myo-inositol => 1-Phosphatidyl-1D-myo-inositol 5-phosphate. ATP + 1-Phosphatidyl-D-myo-inositol <=> ADP + 1-Phosphatidyl-1D-myo-inositol 5-phosphate (R10951, EC 2.7.1.150). Catalysed by 1-phosphatidylinositol-3-phosphate 5-kinase: 110878253, 110886441, 110886840, 110895535, 110920741, 110935445.

## Other genes on the map
  110868690: probable calcium-binding protein CML46 [K02183]
  110869448: probable calcium-binding protein CML46 [K02183]
  110876799: probable calcium-binding protein CML45 [K02183]
  110884076: calmodulin [K02183]
  110884901: calmodulin-7 [K02183]
  110891529: calcium-binding protein CP1 [K02183]
  110892564: probable calcium-binding protein CML46 [K02183]
  110892847: probable calcium-binding protein CML46 [K02183]
  110895843: calmodulin-7 [K02183]
  110899780: calmodulin-7 [K02183]
  110908317: calmodulin-7 [K02183]
  110911069: probable calcium-binding protein CML46 [K02183]
  110911070: probable calcium-binding protein CML46 [K02183]
  110916918: probable calcium-binding protein CML45 [K02183]
  110921342: probable calcium-binding protein CML46 [K02183]
  110930828: calmodulin [K02183]
  110938016: calmodulin-7 [K02183]
  110940004: calmodulin-7 isoform X1 [K02183]
  110940974: calcium-binding protein CP1 [K02183]
